Nitrogen metabolism in Serratia proteamaculans (strain 568)
Subsystem of Path2Models BMID000000140805, a genome-scale metabolic model of Serratia proteamaculans (strain 568). It holds 24 reactions and 63 genes.
The model assigns no subsystems; reactions are grouped by the KEGG pathway of their KEGG reaction, so a group may be only a fragment of its pathway. Arrows are two-way because the pipeline did not curate directions.

1. L-Glutamate:ammonia ligase (ADP-forming), EC 6.3.1.2
   H(+) + L-glutamine zwitterion + ADP + phosphate <=> NH4(+) + ATP + L-glutamate  (intracellular)
   Genes: Spro_4881 or Spro_4040 or MetaCyc_GI55_609_MONOMER or MetaCyc_GI55_3281_MONOMER or MetaCyc_GI55_4981_MONOMER

2. L-Glutamate:NADP+ oxidoreductase (transaminating), EC 1.4.1.13
   H(+) + 2-oxoglutarate + L-glutamine zwitterion + NADPH <=> NADP(+) + 2 L-glutamate  (intracellular)
   Genes: Spro_4344 or Spro_4345 or Spro_1729 or Spro_2473 or Spro_4067 or Spro_4692 or Spro_0346 or Spro_1222 or MetaCyc_GI55_4432_MONOMER

3. L-glutamate:NAD+ oxidoreductase (transaminating), EC 1.4.1.14
   H(+) + NADH(2-) + 2-oxoglutarate + L-glutamine zwitterion <=> NAD(+) + 2 L-glutamate  (intracellular)
   Genes: Spro_4344 or Spro_4345 or Spro_1729 or Spro_2473 or Spro_4067 or Spro_4692 or Spro_0346 or Spro_1222 or MetaCyc_GI55_4432_MONOMER

4. L-glutamate:NAD+ oxidoreductase (deaminating), EC 1.4.1.2, 1.4.1.3, 1.4.1.4
   H2O + NAD(+) + L-glutamate <=> H(+) + NADH(2-) + NH4(+) + 2-oxoglutarate  (intracellular)
   Genes: Spro_2473 or Spro_4692 or Spro_1729 or Spro_4067 or Spro_4344 or Spro_4345

5. L-Glutamate:NADP+ oxidoreductase (deaminating), EC 1.4.1.13, 1.4.1.2, 1.4.1.3, 1.4.1.4
   H2O + NADP(+) + L-glutamate <=> H(+) + NH4(+) + 2-oxoglutarate + NADPH  (intracellular)
   Genes: Spro_2473 or Spro_4692 or Spro_1729 or Spro_4067 or Spro_4344 or Spro_4345 or MetaCyc_GI55_4432_MONOMER or MetaCyc_GI55_4785_MONOMER

6. L-glutamate:ferredoxin oxidoreductase (transaminating), EC 1.4.7.1
   2 H(+) + 2 reduced ferredoxin + 2-oxoglutarate + L-glutamine zwitterion <=> 2 oxidized ferredoxin + 2 L-glutamate  (intracellular)
   Genes: MetaCyc_GI55_4432_MONOMER or MetaCyc_GI55_4431_MONOMER

7. nitrite:ferredoxin oxidoreductase, EC 1.7.7.2
   nitrite + 2 oxidized ferredoxin + H2O <=> 2 reduced ferredoxin + nitrate  (intracellular)
   Genes: Spro_2880 or Spro_2881 or Spro_2882 or Spro_2883 or Spro_2905 or Spro_3485 or Spro_3486 or MetaCyc_GI55_2943_MONOMER or MetaCyc_GI55_2944_MONOMER

8. reduced ferredoxin:dinitrogen oxidoreductase (ATP-hydrolysing), EC 1.18.6.1
   8 H(+) + 8 reduced ferredoxin + 16 H2O + 16 ATP + dinitrogen <=> 2 NH4(+) + 8 oxidized ferredoxin + 16 ADP + 16 phosphate + H2  (intracellular)
   Genes: Spro_1237

9. Ammonia:ferredoxin oxidoreductase, EC 1.7.7.1
   7 H(+) + nitrite + 6 reduced ferredoxin <=> NH4(+) + 6 oxidized ferredoxin + 2 H2O  (intracellular)
   Genes: Spro_2906 or Spro_4595 or Spro_4596

10. NIRBD-RXN.c, EC 1.6.6.-, 1.7.1.4
   5 H(+) + 3 NADH(2-) + nitrite <=> NH4(+) + 2 H2O + 3 NAD(+)  (intracellular)
   Genes: Spro_2906 or Spro_4595 or Spro_4596

11. nitrite:NAD+ oxidoreductase, EC 1.17.3.2, 1.7.1.1, 1.7.1.2
   H(+) + NADH(2-) + nitrate <=> nitrite + H2O + NAD(+)  (intracellular)
   Genes: Spro_2880 or Spro_2881 or Spro_2882 or Spro_2883 or Spro_2905 or Spro_3485 or Spro_3486

12. ammonia:NAD+ oxidoreductase, EC 1.7.1.10, 1.7.99.1
   2 H(+) + NADH(2-) + hydroxylamine <=> NH4(+) + H2O + NAD(+)  (intracellular)
   Genes: MetaCyc_GI55_1716_MONOMER

13. Nitrite reductase (NAD(P)H), EC 1.7.1.4
   5 H(+) + nitrite + 3 NADPH <=> NH4(+) + 2 H2O + 3 NADP(+)  (intracellular)
   Genes: Spro_2906 or Spro_4595 or Spro_4596 or MetaCyc_GI55_2967_MONOMER or MetaCyc_GI55_4688_MONOMER or MetaCyc_GI55_4689_MONOMER

14. nitrite:NADP+ oxidoreductase, EC 1.7.1.1, 1.7.1.2, 1.7.1.3
   H(+) + nitrate + NADPH <=> nitrite + H2O + NADP(+)  (intracellular)
   Genes: Spro_2880 or Spro_2881 or Spro_2882 or Spro_2883 or Spro_2905 or Spro_3485 or Spro_3486 or MetaCyc_GI55_2943_MONOMER or MetaCyc_GI55_2944_MONOMER

15. nitrous-oxide:NADP+ oxidoreductase, EC 1.7.1.14, 1.7.2.5
   H2O + NADP(+) + dinitrogen oxide <=> H(+) + 2 nitric oxide + NADPH  (intracellular)
   Genes: MetaCyc_GI55_3095_MONOMER

16. nitrite:acceptor oxidoreductase, EC 1.7.99.4
   nitrite + H2O + an oxidized electron acceptor <=> nitrate + AH2  (intracellular)
   Genes: Spro_2880 or Spro_2881 or Spro_2882 or Spro_2883 or Spro_2905 or Spro_3485 or Spro_3486 or MetaCyc_GI55_2943_MONOMER or MetaCyc_GI55_2944_MONOMER or MetaCyc_GI55_2941_MONOMER

17. ammonia:ferricytochrome-c oxidoreductase, EC 1.7.2.2
   6 H(+) + nitrite + 6 ferrocytochrome c <=> NH4(+) + 2 H2O + 6 ferricytochrome c  (intracellular)
   Genes: Spro_2906 or Spro_4595 or Spro_4596

18. Reduced flavodoxin:dinitrogen oxidoreductase (ATP-hydrolysing), EC 1.19.6.1
   H2O + ATP + 6 a reduced flavodoxin + dinitrogen <=> 2 NH4(+) + 6 an oxidized flavodoxin + ADP + phosphate  (intracellular)
   Genes: Spro_1237

19. Carbon-dioxide:ammonia ligase (ADP-forming,carbamate-phosphorylating), EC 6.3.4.16
   3 H(+) + carbamoyl phosphate(2-) + 2 ADP + phosphate <=> CO(2) + NH4(+) + H2O + 2 ATP  (intracellular)
   Genes: Spro_3187 or MetaCyc_GI55_741_MONOMER

20. carbonate hydro-lyase (carbon-dioxide-forming), EC 1.6.5.4, 4.2.1.1
   H(+) + bicarbonate <=> CO(2) + H2O  (intracellular)
   Genes: Spro_0566 or Spro_1417 or Spro_1534 or Spro_3997 or Spro_4422 or MetaCyc_GI55_551_MONOMER or MetaCyc_GI55_591_MONOMER or MetaCyc_GI55_1218_MONOMER or MetaCyc_GI55_1430_MONOMER or MetaCyc_GI55_1449_MONOMER or MetaCyc_GI55_1467_MONOMER or MetaCyc_GI55_1584_MONOMER or MetaCyc_GI55_2333_MONOMER or MetaCyc_GI55_2514_MONOMER or MetaCyc_GI55_3160_MONOMER or MetaCyc_GI55_3195_MONOMER or MetaCyc_GI55_3201_MONOMER or MetaCyc_GI55_3224_MONOMER or MetaCyc_GI55_3243_MONOMER or MetaCyc_GI55_4081_MONOMER or MetaCyc_GI55_4509_MONOMER or MetaCyc_GI55_4777_MONOMER or MetaCyc_GI55_4964_MONOMER

21. Cyanate C-N-lyase, EC 4.2.1.104
   H(+) + CO(2) + carbamate <=> H(+) + isocyanic acid + bicarbonate  (intracellular)
   Genes: Spro_1533

22. carbamate hydro-lyase, EC 3.5.1.110, 4.2.1.104
   2 H(+) + carbamate <=> CO(2) + NH4(+)  (intracellular)

23. Nitrile aminohydrolase, EC 3.5.5.1, 3.5.5.2, 3.5.5.5, 3.5.5.7
   2 H2O + a nitrile <=> NH4(+) + fatty acid anion  (intracellular)
   Genes: MetaCyc_GI55_1535_MONOMER or MetaCyc_GI55_4492_MONOMER

24. ATP:carbamate phosphotransferase, EC 2.7.2.2, 6.3.4.16
   ATP + carbamate <=> carbamoyl phosphate(2-) + ADP  (intracellular)
   Genes: Spro_3187

Genes: Spro_4344, Spro_4345, Spro_1729, Spro_2473, Spro_4067, Spro_4692, Spro_0346, Spro_1222, MetaCyc_GI55_4432_MONOMER, MetaCyc_GI55_4785_MONOMER, Spro_4881, Spro_4040, MetaCyc_GI55_609_MONOMER, MetaCyc_GI55_3281_MONOMER, MetaCyc_GI55_4981_MONOMER, Spro_2880, Spro_2881, Spro_2882, Spro_2883, Spro_2905, Spro_3485, Spro_3486, MetaCyc_GI55_2943_MONOMER, MetaCyc_GI55_2944_MONOMER, MetaCyc_GI55_2941_MONOMER, Spro_2906, Spro_4595, Spro_4596, MetaCyc_GI55_2967_MONOMER, MetaCyc_GI55_4688_MONOMER, MetaCyc_GI55_4689_MONOMER, Spro_0566, Spro_1417, Spro_1534, Spro_3997, Spro_4422, MetaCyc_GI55_551_MONOMER, MetaCyc_GI55_591_MONOMER, MetaCyc_GI55_1218_MONOMER, MetaCyc_GI55_1430_MONOMER, MetaCyc_GI55_1449_MONOMER, MetaCyc_GI55_1467_MONOMER, MetaCyc_GI55_1584_MONOMER, MetaCyc_GI55_2333_MONOMER, MetaCyc_GI55_2514_MONOMER, MetaCyc_GI55_3160_MONOMER, MetaCyc_GI55_3195_MONOMER, MetaCyc_GI55_3201_MONOMER, MetaCyc_GI55_3224_MONOMER, MetaCyc_GI55_3243_MONOMER, MetaCyc_GI55_4081_MONOMER, MetaCyc_GI55_4509_MONOMER, MetaCyc_GI55_4777_MONOMER, MetaCyc_GI55_4964_MONOMER, Spro_1533, Spro_3187, Spro_1237, MetaCyc_GI55_741_MONOMER, MetaCyc_GI55_4431_MONOMER, MetaCyc_GI55_3095_MONOMER, MetaCyc_GI55_1716_MONOMER, MetaCyc_GI55_1535_MONOMER, MetaCyc_GI55_4492_MONOMER